Wood Ljungadhl Pathway in Desulfobacterium vacuolatum DSM 3385
Subsystem of EMBL GEMs Desulfobacterium vacuolatum DSM 3385, a genome-scale metabolic model of Desulfobacterium vacuolatum DSM 3385. It holds 4 reactions and 13 genes.
The model file names no subsystems; reactions are grouped by the subsystem or pathway that their identifiers have in BiGG, VMH, KEGG or MetaCyc, so a group may be only a fragment of its pathway.

1. CODH/Acetyl-CoA synthase (Wood-Ljundahl)
   CO2 + Coenzyme A + H+ + Ferredoxin (reduced form 4:2) + Methylcorrinoid iron sulfur protein => Acetyl-CoA + H2O + Ferredoxin (oxidized form 4:2) + Corrinoid Iron sulfur protein  (cytosol)
   Genes: WP_084066449.1 and WP_084066453.1 and WP_084066454.1 and WP_084066455.1 and WP_084066456.1 and WP_084066458.1 and WP_084066489.1 and WP_084068518.1

2. Methyltetrahydrofolate:corrinoid/iron-sulfur protein methyltransferase (MeTr)
   5-Methyltetrahydrofolate + Corrinoid Iron sulfur protein <=> 5,6,7,8-Tetrahydrofolate + Methylcorrinoid iron sulfur protein  (cytosol)
   Genes: WP_084066457.1

3. 5,10-methylenetetrahydrofolate reductase (Ferredoxin) Electron bifurcating
   H+ + 5,10-Methylenetetrahydrofolate + 2 Nicotinamide adenine dinucleotide - reduced + Ferredoxin (oxidized form 4:2) <=> 5-Methyltetrahydrofolate + 2 Nicotinamide adenine dinucleotide + Ferredoxin (reduced form 4:2)  (cytosol)
   Genes: WP_084066497.1 and WP_084069847.1

4. Formate Dehydrogenase(Ferredoxin dependent)
   CO2 + H+ + Ferredoxin (reduced form 4:2) => Formate + Ferredoxin (oxidized form 4:2)  (cytosol)
   Genes: WP_084066440.1 or WP_084066567.1